Amino acid metabolism > degradation > gamma-aminobutyrate (GABA) > gamma-hydroxybutyrate formation > bifunctional gamma-hydroxybutyrate dehydrogenase and glyoxylate reductase
Physcomitrium patens, MapMan bin assignment (PLAZA 5.0)

Identifier: 4.2.2.3.1
Parent bin: Amino acid metabolism > degradation > gamma-aminobutyrate (GABA) > gamma-hydroxybutyrate formation

Genes assigned to this bin (2):
- LOC112275582 (glyoxylate/succinic semialdehyde reductase 1)
- LOC112276142 (glyoxylate/succinic semialdehyde reductase 2, chloroplastic)
